Organism: Paraburkholderia antibiotica. Proteins placed by automatic annotation (unreviewed entries).

Sub-pathway: thiamine phosphate from 4-amino-2-methyl-5-diphosphomethylpyrimidine and 4-methyl-5-(2-phosphoethyl)-thiazole
Step 1 of 1: thiamine phosphate synthase (EC 2.5.1.3). Genes: thiE (HHL14_23540, A0A7X9X934)
  2-(2-carboxy-4-methylthiazol-5-yl)ethyl phosphate + 4-amino-2-methyl-5-(diphosphooxymethyl)pyrimidine + 2 H(+) = thiamine phosphate + CO2 + diphosphate [RHEA:47848]
  4-methyl-5-(2-phosphooxyethyl)-thiazole + 4-amino-2-methyl-5-(diphosphooxymethyl)pyrimidine + H(+) = thiamine phosphate + diphosphate [RHEA:22328]
  2-[(2R,5Z)-2-carboxy-4-methylthiazol-5(2H)-ylidene]ethyl phosphate + 4-amino-2-methyl-5-(diphosphooxymethyl)pyrimidine + 2 H(+) = thiamine phosphate + CO2 + diphosphate [RHEA:47844]

Sub-pathway: thiamine diphosphate from thiamine phosphate
Step 1 of 1: thiamine-phosphate kinase (EC 2.7.4.16). Genes: thiL (HHL14_22885, A0A7X9ZZU7)
  thiamine phosphate + ATP = thiamine diphosphate + ADP [RHEA:15913]

Not placed at a step:
Member: phosphomethylpyrimidine synthase (EC 4.1.99.17). Genes: thiC (HHL14_02715, A0A7X9X1L0)
  5-amino-1-(5-phospho-beta-D-ribosyl)imidazole + S-adenosyl-L-methionine = 4-amino-2-methyl-5-(phosphooxymethyl)pyrimidine + CO + 5'-deoxyadenosine + formate + L-methionine + 3 H(+) [RHEA:24840]
Member: thiazole synthase (EC 2.8.1.10). Genes: thiG (HHL14_23535, A0A7X9XA35)
  [ThiS sulfur-carrier protein]-C-terminal-Gly-aminoethanethioate + 2-iminoacetate + 1-deoxy-D-xylulose 5-phosphate = [ThiS sulfur-carrier protein]-C-terminal Gly-Gly + 2-[(2R,5Z)-2-carboxy-4-methylthiazol-5(2H)-ylidene]ethyl phosphate + 2 H2O + H(+) [RHEA:26297]
Other members. Genes: thiD (HHL14_03760, A0A7X9X1Z7), HHL14_08205 (A0A7X9X3N4)

Pathway: thiamine diphosphate biosynthesis (cofactor biosynthesis) in Paraburkholderia antibiotica.
